Fatty acid biosynthesis in Helicobacter cholecystus

Class: Lipid metabolism. Proteins placed by automatic annotation (unreviewed entries).

Member: enoyl-[acyl-carrier-protein] reductase (NADH) (EC 1.3.1.9). Genes: CQA62_01150 (A0A3D8IYL4)
  a 2,3-saturated acyl-[ACP] + NAD(+) = a (2E)-enoyl-[ACP] + NADH + H(+) [RHEA:10240]
Member: beta-ketoacyl-[acyl-carrier-protein] synthase III (EC 2.3.1.180). Genes: fabH (CQA62_04760, A0A3D8IUF1)
  malonyl-[ACP] + acetyl-CoA + H(+) = 3-oxobutanoyl-[ACP] + CO2 + CoA [RHEA:12080]
Member: 3-oxoacyl-[acyl-carrier-protein] reductase (EC 1.1.1.100). Genes: CQA62_06370 (A0A3D8IT38)
  a (3R)-hydroxyacyl-[ACP] + NADP(+) = a 3-oxoacyl-[ACP] + NADPH + H(+) [RHEA:17397]
Member: beta-ketoacyl-[acyl-carrier-protein] synthase I (EC 2.3.1.41); beta-ketoacyl-[acyl-carrier-protein] synthase II (EC 2.3.1.179). Genes: CQA62_06360 (A0A3D8IUF3)
  a fatty acyl-[ACP] + malonyl-[ACP] + H(+) = a 3-oxoacyl-[ACP] + holo-[ACP] + CO2 [RHEA:22836]
  (9Z)-hexadecenoyl-[ACP] + malonyl-[ACP] + H(+) = 3-oxo-(11Z)-octadecenoyl-[ACP] + holo-[ACP] + CO2 [RHEA:55040]
Other members. Genes: accB (CQA62_06395, A0A3D8ISD5), acpP (CQA62_06365, A0A3D8ISL4)
